Organism: Dactylellina haptotyla CBS 200.50. Proteins placed by automatic annotation (unreviewed entries).

Sub-pathway: chorismate from D-erythrose 4-phosphate and phosphoenolpyruvate
Step 1 of 7: 3-deoxy-7-phosphoheptulonate synthase (EC 2.5.1.54). Genes: H072_3912 (S8C380)
  D-erythrose 4-phosphate + phosphoenolpyruvate + H2O = 7-phospho-2-dehydro-3-deoxy-D-arabino-heptonate + phosphate [RHEA:14717]
Step 6 of 7: 3-phosphoshikimate 1-carboxyvinyltransferase (EC 2.5.1.19); 3-dehydroquinate synthase (EC 4.2.3.4); 3-dehydroquinate dehydratase (EC 4.2.1.10); shikimate dehydrogenase (NADP(+)) (EC 1.1.1.25); shikimate kinase (EC 2.7.1.71). Genes: H072_11160 (S8A2U4)
  3-phosphoshikimate + phosphoenolpyruvate = 5-O-(1-carboxyvinyl)-3-phosphoshikimate + phosphate [RHEA:21256]
  7-phospho-2-dehydro-3-deoxy-D-arabino-heptonate = 3-dehydroquinate + phosphate [RHEA:21968]
  3-dehydroquinate = 3-dehydroshikimate + H2O [RHEA:21096]
  shikimate + NADP(+) = 3-dehydroshikimate + NADPH + H(+) [RHEA:17737]
  shikimate + ATP = 3-phosphoshikimate + ADP + H(+) [RHEA:13121]
Step 7 of 7: chorismate synthase (EC 4.2.3.5). Genes: H072_3712 (S8C3V1)
  5-O-(1-carboxyvinyl)-3-phosphoshikimate = chorismate + phosphate [RHEA:21020]

Pathway: chorismate biosynthesis (metabolic intermediate biosynthesis) in Dactylellina haptotyla CBS 200.50.
